L-isoleucine biosynthesis in Anaerobacterium chartisolvens

Class: Amino-acid biosynthesis. Proteins placed by automatic annotation (unreviewed entries).

Sub-pathway: 2-oxobutanoate from pyruvate
Step 1 of 3: (R)-citramalate synthase (EC 2.3.3.21). Genes: DFR58_11823 (A0A369AVX0)
  pyruvate + acetyl-CoA + H2O = (3R)-citramalate + CoA + H(+) [RHEA:19045]

Sub-pathway: L-isoleucine from 2-oxobutanoate
Step 1 of 4: acetolactate synthase (EC 2.2.1.6). Genes: DFR58_11820 (A0A369AUZ6), DFR58_11819 (A0A369AVI2), DFR58_10144 (A0A369BH11)
  2 pyruvate + H(+) = (2S)-2-acetolactate + CO2 [RHEA:25249]
Step 2 of 4: ketol-acid reductoisomerase (NADP(+)) (EC 1.1.1.86); ketol-acid reductoisomerase [NAD(P)(+)] (EC 1.1.1.383). Genes: ilvC (DFR58_11821, A0A369AVV2)
  (2R)-2,3-dihydroxy-3-methylbutanoate + NADP(+) = (2S)-2-acetolactate + NADPH + H(+) [RHEA:22068]
  (2R,3R)-2,3-dihydroxy-3-methylpentanoate + NADP(+) = (S)-2-ethyl-2-hydroxy-3-oxobutanoate + NADPH + H(+) [RHEA:13493]
Step 3 of 4: dihydroxy-acid dehydratase (EC 4.2.1.9). Genes: ilvD (DFR58_10145, A0A369BH13)
  (2R,3R)-2,3-dihydroxy-3-methylpentanoate = (S)-3-methyl-2-oxopentanoate + H2O [RHEA:27694]
  (2R)-2,3-dihydroxy-3-methylbutanoate = 3-methyl-2-oxobutanoate + H2O [RHEA:24809]
Step 4 of 4: branched-chain-amino-acid transaminase (EC 2.6.1.42). Genes: DFR58_1379 (A0A369AJP6)
  L-isoleucine + 2-oxoglutarate = (S)-3-methyl-2-oxopentanoate + L-glutamate [RHEA:24801]
  L-valine + 2-oxoglutarate = 3-methyl-2-oxobutanoate + L-glutamate [RHEA:24813]
  L-leucine + 2-oxoglutarate = 4-methyl-2-oxopentanoate + L-glutamate [RHEA:18321]
